One subsystem of EMBL GEMs Desulfotomaculum putei DSM 12395, a genome-scale metabolic model of Desulfotomaculum putei DSM 12395: 7 reactions and 7 genes.
The model file names no subsystems; reactions are grouped by the subsystem or pathway that their identifiers have in BiGG, VMH, KEGG or MetaCyc, so a group may be only a fragment of its pathway.

1. Futalosine synthase
   Chorismate + H+ + IMP + Phosphoenolpyruvate -> CO2 + 2 Phosphate + Pyruvate + Futalosine  (cytosol)
   Genes: WP_073237445.1

2. Futalosine hydrolase, EC 3.2.2.26
   H2O + Futalosine -> Hypoxanthine + De-hypoxanthine futalosine  (cytosol)

3. Dehypoxanthinylfutalosine cyclase
   2 S-Adenosyl-L-methionine + 2 Flavodoxin reduced + De-hypoxanthine futalosine -> 2 5'-Deoxyadenosine + 2 Flavodoxin semi oxidized + 2 L-Methionine + Cyclic de-hypoxanthine futalosine  (cytosol)
   Genes: WP_073237442.1 or WP_084127658.1

4. 1,4-dihydroxy-6-naphthoate synthase
   Cyclic de-hypoxanthine futalosine -> 1,4-Dihydroxy-2-naphthoate + D-Glyceraldehyde  (cytosol)
   Genes: WP_073238337.1

5. Phosphopantothenate-cysteine ligase, EC 6.3.2.5
   D-4'-Phosphopantothenate + CTP + L-Cysteine -> N-((R)-4-Phosphopantothenoyl)-L-cysteine + CDP + H+ + Phosphate  (cytosol)
   Genes: WP_073234396.1

6. Oxygen Independent coproporphyrinogen-III oxidase
   2 S-Adenosyl-L-methionine + Coproporphyrinogen III + 2 Nicotinamide adenine dinucleotide phosphate - reduced + 2 Ferredoxin (oxidized form 4:2) -> 2 CO2 + 2 5'-Deoxyadenosine + 2 H+ + 2 L-Methionine + 2 Nicotinamide adenine dinucleotide phosphate + Protoporphyrinogen IX + 2 Ferredoxin (reduced form 4:2)  (cytosol)
   Genes: WP_073239974.1

7. 2C-methyl-D-erythritol 2,4 cyclodiphosphate dehydratase
   2-C-methyl-D-erythritol 2,4-cyclodiphosphate + H+ + Ferredoxin (reduced form 4:2) -> 1-hydroxy-2-methyl-2-(E)-butenyl 4-diphosphate + H2O + Ferredoxin (oxidized form 4:2)  (cytosol)
   Genes: WP_073239368.1

Genes: WP_073239974.1, WP_073238337.1, WP_073237442.1, WP_084127658.1, WP_073237445.1, WP_073239368.1, WP_073234396.1

Subsystem: Vitamins and Cofactor Biosynthesis